Adenosylcobalamin biosynthesis in Paenirhodobacter huangdaonensis

Class: Cofactor biosynthesis. Proteins placed by automatic annotation (unreviewed entries).

Sub-pathway: cob(II)yrinate a,c-diamide from precorrin-2 (aerobic route)
Step 9 of 10: hydrogenobyrinic acid a,c-diamide synthase (glutamine-hydrolyzing) (EC 6.3.5.9). Genes: cobB (EOW66_07110, A0A443LW87)
  hydrogenobyrinate + 2 L-glutamine + 2 ATP + 2 H2O = hydrogenobyrinate a,c-diamide + 2 L-glutamate + 2 ADP + 2 phosphate + 2 H(+) [RHEA:12544]

Sub-pathway: adenosylcobalamin from cob(II)yrinate a,c-diamide
Step 2 of 7: corrinoid adenosyltransferase (EC 2.5.1.17). Genes: EOW66_17335 (A0A3S3PDH3), cobO (EOW66_07170, A0A443LWD6)
  2 cob(II)alamin + reduced [electron-transfer flavoprotein] + 2 ATP = 2 adenosylcob(III)alamin + 2 triphosphate + oxidized [electron-transfer flavoprotein] + 3 H(+) [RHEA:28671]
  2 cob(II)yrinate a,c diamide + reduced [electron-transfer flavoprotein] + 2 ATP = 2 adenosylcob(III)yrinate a,c-diamide + 2 triphosphate + oxidized [electron-transfer flavoprotein] + 3 H(+) [RHEA:11528]
Step 5 of 7: adenosylcobinamide-phosphate guanylyltransferase (EC 2.7.7.62); adenosylcobinamide kinase (EC 2.7.1.156). Genes: EOW66_07200 (A0A3S3MRA3)
  adenosylcob(III)inamide phosphate + GTP + H(+) = adenosylcob(III)inamide-GDP + diphosphate [RHEA:22712]
  adenosylcob(III)inamide + GTP = adenosylcob(III)inamide phosphate + GDP + H(+) [RHEA:15765]
  adenosylcob(III)inamide + ATP = adenosylcob(III)inamide phosphate + ADP + H(+) [RHEA:15769]
Step 7 of 7: adenosylcobinamide-GDP ribazoletransferase (EC 2.7.8.26). Genes: cobS (EOW66_07210, A0A3S3M0G9)
  alpha-ribazole + adenosylcob(III)inamide-GDP = adenosylcob(III)alamin + GMP + H(+) [RHEA:16049]
  alpha-ribazole 5'-phosphate + adenosylcob(III)inamide-GDP = adenosylcob(III)alamin 5'-phosphate + GMP + H(+) [RHEA:23560]

Not placed at a step:
Member: threonine-phosphate decarboxylase (EC 4.1.1.81). Genes: EOW66_07180 (A0A443LWB7)
  O-phospho-L-threonine + H(+) = (R)-1-aminopropan-2-yl phosphate + CO2 [RHEA:11492]
Other members. Genes: cobD (EOW66_07185, A0A3S3LNJ7), cbiE (EOW66_07125, A0A3S3MAR0), cobM (EOW66_07115, A0A3S3NBG1), cobJ (EOW66_07135, A0A3S3PGN7), EOW66_07145 (A0A443LW97), EOW66_07130 (A0A443LWA3), cobQ (EOW66_07175, A0A443LWC8), EOW66_07140 (A0A443LWK6)
